DNA damage response > DNA damage sensing and signalling > DNA damage checkpoint activation > ATR-ATRIP DNA damage sensor complex > kinase co-activator component ATRIP
Allium sativum, MapMan bin assignment (PLAZA 5.0)

Identifier: 14.1.3.1.2
Parent bin: DNA damage response > DNA damage sensing and signalling > DNA damage checkpoint activation > ATR-ATRIP DNA damage sensor complex

Genes assigned to this bin (2):
- Asa5G01557
- Asa6G02618
